MapMan bin: RNA processing > organelle machinery > RNA modification > C-to-U RNA editing > PPR-type RNA editing factor activities > RNA editing factor (PDM2)
Species: Solanum lycopersicum
Database: MapMan bin assignment (PLAZA 5.0)
Identifier: 16.11.3.3.4.60
Parent bin: RNA processing > organelle machinery > RNA modification > C-to-U RNA editing > PPR-type RNA editing factor activities

Genes assigned to this bin (1):
- LOC101261877 (pentatricopeptide repeat-containing protein At1g10910, chloroplastic)
